L-methionine biosynthesis via de novo pathway in Pseudomonas nabeulensis

Class: Amino-acid biosynthesis. Proteins placed by automatic annotation (unreviewed entries).

Sub-pathway: L-homoserine from L-aspartate
Step 1 of 3: aspartate kinase (EC 2.7.2.4). Genes: DYL61_24615 (A0A4Z0AP59)
  L-aspartate + ATP = 4-phospho-L-aspartate + ADP [RHEA:23776]
Step 2 of 3: aspartate-semialdehyde dehydrogenase (EC 1.2.1.11). Genes: asd (DYL61_06895, A0A4Z0B8K4)
  L-aspartate 4-semialdehyde + phosphate + NADP(+) = 4-phospho-L-aspartate + NADPH + H(+) [RHEA:24284]
Step 3 of 3: homoserine dehydrogenase (EC 1.1.1.3). Genes: DYL61_02495 (A0A4Z0B9V7)
  L-homoserine + NAD(+) = L-aspartate 4-semialdehyde + NADH + H(+) [RHEA:15757]

Sub-pathway: O-succinyl-L-homoserine from L-homoserine
Step 1 of 1: homoserine O-succinyltransferase (EC 2.3.1.46). Genes: metXS (DYL61_14270, A0A4Z0B2X7)
  L-homoserine + succinyl-CoA = O-succinyl-L-homoserine + CoA [RHEA:22008]

Sub-pathway: L-homocysteine from O-succinyl-L-homoserine
Step 1 of 1. Genes: metZ (DYL61_06845, A0A4Z0B8J3)
  O-succinyl-L-homoserine + hydrogen sulfide = L-homocysteine + succinate [RHEA:27826]

Sub-pathway: L-methionine from L-homocysteine (MetH route)
Step 1 of 1: methionine synthase (EC 2.1.1.13). Genes: DYL61_19725 (A0A4Z0AWU4)
  (6S)-5-methyl-5,6,7,8-tetrahydrofolate + L-homocysteine = (6S)-5,6,7,8-tetrahydrofolate + L-methionine [RHEA:11172]
